Organism: Marinomonas aquimarina. Proteins placed by automatic annotation (unreviewed entries).

Member: glycerol-3-phosphate dehydrogenase [NAD(P)(+)] (EC 1.1.1.94); glycerol-3-phosphate dehydrogenase (NAD(+)) (EC 1.1.1.8). Genes: gpsA (MAQ5080_01977, A0A1A8TE03)
  sn-glycerol 3-phosphate + NAD(+) = dihydroxyacetone phosphate + NADH + H(+) [RHEA:11092]
  sn-glycerol 3-phosphate + NADP(+) = dihydroxyacetone phosphate + NADPH + H(+) [RHEA:11096]

Pathway: glycerophospholipid metabolism (membrane lipid metabolism) in Marinomonas aquimarina.
